Pathway: Arachidonic acid metabolism - Cimex lectularius (bed bug)
KEGG pathway clec00590
Organism: Cimex lectularius (bed bug) (Eukaryotes > Animals > Insects > other Insecta)
The steps and any description are KEGG's general ones. This genome's genes are matched to them by orthology.
Class: Metabolism > Lipid metabolism

Reactions:
* Phosphatidylcholine <=> Arachidonate. Phosphatidylcholine + H2O <=> 1-Acyl-sn-glycero-3-phosphocholine + Arachidonate (R01317, EC 3.1.1.4). Catalysed by secretory phospholipase A2: 106668546, 106669461, GXIVsPLA2 (106662215), 106664383; phospholipase B1, membrane-associated: 106674241.
* Prostaglandin F2alpha => 15-Keto-prostaglandin F2alpha. Prostaglandin F2alpha + NAD+ <=> 15-Keto-prostaglandin F2alpha + NADH + H+ (R02683, EC 1.1.1.141). Catalysed by 15-hydroxyprostaglandin dehydrogenase (NAD): 112126289, 106665897, 106667381, 106667382.
* Prostaglandin H2 <=> Prostaglandin E2 (R02265, EC 5.3.99.3). Catalysed by microsomal prostaglandin-E synthase 2: Su(P) (106663520); cytosolic prostaglandin-E synthase: p23 (106667447).
* Prostaglandin E2 => (5Z,13E)-11alpha-Hydroxy-9,15-dioxoprost-5,13-dienoate. Prostaglandin E2 + NAD+ <=> (5Z,13E)-11alpha-Hydroxy-9,15-dioxoprost-5,13-dienoate + NADH + H+ (R02580, EC 1.1.1.141). Catalysed by 15-hydroxyprostaglandin dehydrogenase (NAD): 112126289, 106665897, 106667381, 106667382.
* (5Z,13E)-11alpha-Hydroxy-9,15-dioxoprost-5,13-dienoate => (5Z)-11alpha-Hydroxy-9,15-dioxoprostanoate. (5Z)-11alpha-Hydroxy-9,15-dioxoprostanoate + NAD+ <=> (5Z,13E)-11alpha-Hydroxy-9,15-dioxoprost-5,13-dienoate + NADH + H+ (R04556, EC 1.3.1.48). Catalysed by prostaglandin reductase 1: 106672066, 106667327, 106668120.
* (5Z,13E)-11alpha-Hydroxy-9,15-dioxoprost-5,13-dienoate => (5Z)-11alpha-Hydroxy-9,15-dioxoprostanoate. (5Z)-11alpha-Hydroxy-9,15-dioxoprostanoate + NADP+ <=> (5Z,13E)-11alpha-Hydroxy-9,15-dioxoprost-5,13-dienoate + NADPH + H+ (R04557, EC 1.3.1.48). Catalysed by prostaglandin reductase 1: 106672066, 106667327, 106668120.
* Prostaglandin E2 => Prostaglandin F2alpha. Prostaglandin F2alpha + NADP+ <=> Prostaglandin E2 + NADPH + H+ (R02581, EC 1.1.1.184, 1.1.1.189). Catalysed by carbonyl reductase 1: 106664003.
* Prostaglandin H2 <=> Prostaglandin D2 (R02266, EC 5.3.99.2). Catalysed by prostaglandin-H2 D-isomerase / glutathione transferase: 106670087, 106674256, 106674292, 106663963, 106663686, 106664023.
* Leukotriene B4 => 12-Keto-leukotriene B4. Leukotriene B4 + NAD+ <=> 12-Keto-leukotriene B4 + H+ + NADH (R03863, EC 1.3.1.48). Catalysed by prostaglandin reductase 1: 106672066, 106667327, 106668120.
* Leukotriene B4 => 12-Keto-leukotriene B4. Leukotriene B4 + NADP+ <=> 12-Keto-leukotriene B4 + H+ + NADPH (R03864, EC 1.3.1.48). Catalysed by prostaglandin reductase 1: 106672066, 106667327, 106668120.
* Leukotriene C4 => Leukotriene D4. Leukotriene C4 + H2O <=> Leukotriene D4 + L-Glutamate (R09875, EC 3.4.19.14). Catalysed by gamma-glutamyltranspeptidase / glutathione hydrolase / leukotriene-C4 hydrolase: 106669442, 106666982, 106663714.
